Organism: Cryobacterium tepidiphilum. Proteins placed by automatic annotation (unreviewed entries).

Sub-pathway: nicotinate D-ribonucleotide from nicotinate
Step 1 of 1: nicotinate phosphoribosyltransferase (EC 6.3.4.21). Genes: EEJ31_11520 (A0A3M8L180)
  5-phospho-alpha-D-ribose 1-diphosphate + nicotinate + ATP + H2O = nicotinate beta-D-ribonucleotide + ADP + phosphate + diphosphate [RHEA:36163]

Sub-pathway: deamido-NAD(+) from nicotinate D-ribonucleotide
Step 1 of 1: nicotinate-nucleotide adenylyltransferase (EC 2.7.7.18). Genes: nadD (EEJ31_12455, A0A3M8KVB6)
  nicotinate beta-D-ribonucleotide + ATP + H(+) = deamido-NAD(+) + diphosphate [RHEA:22860]

Sub-pathway: NAD(+) from deamido-NAD(+) (ammonia route)
Step 1 of 1: NAD(+) synthase (EC 6.3.1.5). Genes: nadE (EEJ31_10910, A0A3M8L0T4)
  deamido-NAD(+) + NH4(+) + ATP = AMP + diphosphate + NAD(+) + H(+) [RHEA:21188]

Sub-pathway: quinolinate from L-kynurenine
Step 2 of 3: kynureninase (EC 3.7.1.3). Genes: EEJ31_00675 (A0A3M8LS60)
  L-kynurenine + H2O = anthranilate + L-alanine + H(+) [RHEA:16813]
  3-hydroxy-L-kynurenine + H2O = 3-hydroxyanthranilate + L-alanine + H(+) [RHEA:25143]

Pathway: NAD(+) biosynthesis (cofactor biosynthesis) in Cryobacterium tepidiphilum.
